MapMan bin: Solute transport > carrier-mediated transport > DMT superfamily > NST-TPT group > nucleotide sugar transporter (UTR6)
Species: Digitaria exilis
Database: MapMan bin assignment (PLAZA 5.0)
Identifier: 24.2.1.1.6
Parent bin: Solute transport > carrier-mediated transport > DMT superfamily > NST-TPT group

Genes assigned to this bin (5):
Dexi5A01G0035470 Dexi1B01G0018460 Dexi5B01G0035470 Dexi7B01G0011600 Dexi1A01G0019760
